CO2 fixation into oxaloacetate (anaplerotic)

Organism: Amborella trichopoda
Source: AmborellaCyc enzyme list, placed on PMN pathways by enzyme name (computationally predicted pathway/genome database)

Reactions in order:
1. CO2 + H2O <=> hydrogen carbonate + H+ (EC 4.2.1.1; RXN0-5224)
   enzyme: carbonic anhydrase, encoded by V1.0_SCAFFOLD00157.45, V1.0_SCAFFOLD00157.46, V1.0_SCAFFOLD00157.47, V1.0_SCAFFOLD00157.48, V1.0_SCAFFOLD00157.50, V1.0_SCAFFOLD00157.51, V1.0_SCAFFOLD00031.50, V1.0_SCAFFOLD01171.1, V1.0_SCAFFOLD01171.2, V1.0_SCAFFOLD00407.2, V1.0_SCAFFOLD01925.1, V1.0_SCAFFOLD00988.1, V1.0_SCAFFOLD00053.147, V1.0_SCAFFOLD03759.1, V1.0_SCAFFOLD00194.6, V1.0_SCAFFOLD00058.190, V1.0_SCAFFOLD00002.7
2. phosphoenolpyruvate + hydrogen carbonate => phosphate + oxaloacetate (EC 4.1.1.31; PEPCARBOX-RXN)
   enzyme: phosphoenolpyruvate carboxylase, encoded by V1.0_SCAFFOLD00024.351, V1.0_SCAFFOLD00021.28

Genes (19): V1.0_SCAFFOLD00157.45, V1.0_SCAFFOLD00157.46, V1.0_SCAFFOLD00157.47, V1.0_SCAFFOLD00157.48, V1.0_SCAFFOLD00157.50, V1.0_SCAFFOLD00157.51, V1.0_SCAFFOLD00031.50, V1.0_SCAFFOLD01171.1, V1.0_SCAFFOLD01171.2, V1.0_SCAFFOLD00407.2, V1.0_SCAFFOLD01925.1, V1.0_SCAFFOLD00988.1, V1.0_SCAFFOLD00053.147, V1.0_SCAFFOLD03759.1, V1.0_SCAFFOLD00194.6, V1.0_SCAFFOLD00058.190, V1.0_SCAFFOLD00002.7, V1.0_SCAFFOLD00024.351, V1.0_SCAFFOLD00021.28

Identifier: PWYQT-4429
Synonyms: CO2 fixation into oxaloacetic acid (anaplerotic)
Pathway class: CO2 Fixation
Evidence in the reference record: experimental
References: PMID 12913167

Summary (from the reference record of this pathway):
This anapleurotic pathway replenishes the intermediates of the TCA cycle II (plants and fungi). Whereas in the leaves of C4 and CAM plants, the phosphoenolpyruvate carboxylase catalyzes the primary fixation of atmospheric CO2, in most non-photosynthetic tissues and in the leaves of C3 plants, it is the major anapleurotic enzyme for the replenishement of intermediates of the TCA cycle via oxaloacetate. A number of genes have been identified in Arabidopsis thaliana that are predicted to encore phosphoenolpyruvate carboxylases [PMID 16283377]. However, to date, none of their gene products have been confirmed to catalyze the predicted activity.
